Pathway: Folate biosynthesis - Oleiphilus messinensis
KEGG pathway ome00790
Organism: Oleiphilus messinensis (Prokaryotes > Bacteria > other Gammaproteobacteria > Oleiphilus)
Genes are placed on KEGG's reference pathway by orthology. The organism may not use every step.
Class: Metabolism > Metabolism of cofactors and vitamins

Tetrahydrofolate biosynthesis, GTP => THF (module M00126, complete in this genome):
1. GTP => Formamidopyrimidine nucleoside triphosphate. GTP + H2O <=> Formamidopyrimidine nucleoside triphosphate (R00428, EC 3.5.4.16). Catalysed by GTP cyclohydrolase IA: OLMES_0417.
2. Formamidopyrimidine nucleoside triphosphate => 2,5-Diaminopyrimidine nucleoside triphosphate. Formamidopyrimidine nucleoside triphosphate + H2O <=> 2,5-Diaminopyrimidine nucleoside triphosphate + Formate (R05046, EC 3.5.4.16). Catalysed by GTP cyclohydrolase IA: OLMES_0417.
3. 2,5-Diaminopyrimidine nucleoside triphosphate <=> 2,5-Diamino-6-(5'-triphosphoryl-3',4'-trihydroxy-2'-oxopentyl)-amino-4-oxopyrimidine (R05048, EC 3.5.4.16). Catalysed by GTP cyclohydrolase IA: OLMES_0417.
4. 2,5-Diamino-6-(5'-triphosphoryl-3',4'-trihydroxy-2'-oxopentyl)-amino-4-oxopyrimidine => 7,8-Dihydroneopterin 3'-triphosphate. 7,8-Dihydroneopterin 3'-triphosphate + H2O <=> 2,5-Diamino-6-(5'-triphosphoryl-3',4'-trihydroxy-2'-oxopentyl)-amino-4-oxopyrimidine (R04639, EC 3.5.4.16). Catalysed by GTP cyclohydrolase IA: OLMES_0417.
5. 7,8-Dihydroneopterin 3'-triphosphate => Dihydroneopterin phosphate. Reaction R04638. No gene is listed for this step.
6. Dihydroneopterin phosphate => 7,8-Dihydroneopterin. Reaction R04621. No gene is listed for this step.
- Alternative to steps 5-6: 7,8-Dihydroneopterin 3'-triphosphate => 7,8-Dihydroneopterin. 7,8-Dihydroneopterin 3'-triphosphate + 3 H2O <=> 7,8-Dihydroneopterin + 3 Orthophosphate (R04620, EC 3.1.3.1). Catalysed by alkaline phosphatase: OLMES_1690, OLMES_1691; alkaline phosphatase D: OLMES_5057.
7. 7,8-Dihydroneopterin => 6-(Hydroxymethyl)-7,8-dihydropterin. 7,8-Dihydroneopterin <=> Glycolaldehyde + 6-(Hydroxymethyl)-7,8-dihydropterin (R03504, EC 4.1.2.25). Catalysed by 7,8-dihydroneopterin aldolase/epimerase/oxygenase: OLMES_4607.
8. 6-(Hydroxymethyl)-7,8-dihydropterin => 6-Hydroxymethyl-7,8-dihydropterin diphosphate. ATP + 6-(Hydroxymethyl)-7,8-dihydropterin <=> AMP + 6-Hydroxymethyl-7,8-dihydropterin diphosphate (R03503, EC 2.7.6.3). Catalysed by 2-amino-4-hydroxy-6-hydroxymethyldihydropteridine diphosphokinase: OLMES_4602, OLMES_4606.
9. From the product of step 7: 6-(Hydroxymethyl)-7,8-dihydropterin => Dihydropteroate. 6-(Hydroxymethyl)-7,8-dihydropterin + 4-Aminobenzoate <=> Dihydropteroate + H2O (R03066, EC 2.5.1.15). Catalysed by dihydropteroate synthase: OLMES_1493.
10. From the product of step 8: 6-Hydroxymethyl-7,8-dihydropterin diphosphate => Dihydropteroate. 6-Hydroxymethyl-7,8-dihydropterin diphosphate + 4-Aminobenzoate <=> Diphosphate + Dihydropteroate (R03067, EC 2.5.1.15). Catalysed by dihydropteroate synthase: OLMES_1493.
11. Dihydropteroate => Dihydrofolate. ATP + Dihydropteroate + L-Glutamate <=> ADP + Orthophosphate + Dihydrofolate (R02237, EC 6.3.2.12, 6.3.2.17). Catalysed by dihydrofolate synthase / folylpolyglutamate synthase: OLMES_3271.
12. Dihydrofolate <=> Tetrahydrofolate. Tetrahydrofolate + NAD+ <=> Dihydrofolate + NADH + H+ (R00936, EC 1.5.1.3). Catalysed by dihydrofolate reductase: OLMES_4151. Alternatively: Tetrahydrofolate + NADP+ <=> Dihydrofolate + NADPH + H+ (R00939, EC 1.5.1.3). Catalysed by dihydrofolate reductase: OLMES_4151.

Molybdenum cofactor biosynthesis, GTP => molybdenum cofactor (module M00880, complete in this genome):
1. GTP => (8S)-3',8-Cyclo-7,8-dihydroguanosine 5'-triphosphate. GTP + S-Adenosyl-L-methionine + Reduced acceptor <=> (8S)-3',8-Cyclo-7,8-dihydroguanosine 5'-triphosphate + 5'-Deoxyadenosine + L-Methionine + Acceptor (R09394, EC 4.1.99.22). Catalysed by GTP 3',8-cyclase: moaA (OLMES_4684).
2. (8S)-3',8-Cyclo-7,8-dihydroguanosine 5'-triphosphate => Precursor Z. (8S)-3',8-Cyclo-7,8-dihydroguanosine 5'-triphosphate + H2O <=> Precursor Z + Diphosphate (R11372, EC 4.6.1.17). Catalysed by cyclic pyranopterin monophosphate synthase: moaC (OLMES_4685).
3. Precursor Z => Molybdopterin. Precursor Z + 2 Thiocarboxy-[sulfur-carrier protein] <=> Molybdopterin + 2 Sulfur-carrier protein (R09395, EC 2.8.1.12). Catalysed by molybdopterin synthase catalytic subunit: moaE (OLMES_0362).
4. Molybdopterin => Adenylated molybdopterin. ATP + Molybdopterin <=> Diphosphate + Adenylated molybdopterin (R09726, EC 2.7.7.75). Catalysed by molybdopterin adenylyltransferase: moaB (OLMES_0365).
5. Adenylated molybdopterin => Molybdoenzyme molybdenum cofactor. Adenylated molybdopterin + Molybdate <=> Molybdoenzyme molybdenum cofactor + AMP + H2O (R09735, EC 2.10.1.1). Catalysed by molybdopterin molybdotransferase: moeA (OLMES_0364).

PreQ1 biosynthesis, GTP => 7-Aminomethyl-7-deazaguanine (module M00988, partly present):
1. GTP => Formamidopyrimidine nucleoside triphosphate. Reaction R00428 (OLMES_0417), as in step 1 of module M00126.
2. Formamidopyrimidine nucleoside triphosphate => 2,5-Diaminopyrimidine nucleoside triphosphate. Reaction R05046 (OLMES_0417), as in step 2 of module M00126.
3. 2,5-Diaminopyrimidine nucleoside triphosphate => 2,5-Diamino-6-(5'-triphosphoryl-3',4'-trihydroxy-2'-oxopentyl)-amino-4-oxopyrimidine. Reaction R05048 (OLMES_0417), as in step 3 of module M00126.
4. 2,5-Diamino-6-(5'-triphosphoryl-3',4'-trihydroxy-2'-oxopentyl)-amino-4-oxopyrimidine => 7,8-Dihydroneopterin 3'-triphosphate. Reaction R04639 (OLMES_0417), as in step 4 of module M00126.
5. 7,8-Dihydroneopterin 3'-triphosphate => 6-Carboxy-5,6,7,8-tetrahydropterin. Reaction R09959. No gene is listed for this step.
6. 6-Carboxy-5,6,7,8-tetrahydropterin => 7-Carboxy-7-carbaguanine. 6-Carboxy-5,6,7,8-tetrahydropterin <=> 7-Carboxy-7-carbaguanine + Ammonia (R10002, EC 4.3.99.3). Catalysed by 7-carboxy-7-deazaguanine synthase: OLMES_0071.
7. 7-Carboxy-7-carbaguanine => 7-Cyano-7-carbaguanine. 2 ATP + Ammonia + 7-Carboxy-7-carbaguanine <=> 2 AMP + 2 Diphosphate + 7-Cyano-7-carbaguanine (R09978, EC 6.3.4.20). Catalysed by 7-cyano-7-deazaguanine synthase: OLMES_0070.
8. 7-Cyano-7-carbaguanine => 7-Aminomethyl-7-carbaguanine. 7-Aminomethyl-7-carbaguanine + 2 NADP+ <=> 7-Cyano-7-carbaguanine + 2 NADPH + 2 H+ (R07605, EC 1.7.1.13). Catalysed by 7-cyano-7-deazaguanine reductase: OLMES_3066.

Further reactions:
- GTP => 2,5-Diamino-6-(5-phospho-D-ribosylamino)pyrimidin-4(3H)-one. GTP + 4 H2O <=> Formate + 2,5-Diamino-6-(5-phospho-D-ribosylamino)pyrimidin-4(3H)-one + 2 Orthophosphate (R00425, EC 3.5.4.25). Catalysed by GTP cyclohydrolase II: OLMES_4682; 3,4-dihydroxy 2-butanone 4-phosphate synthase / GTP cyclohydrolase II: OLMES_0805.
- 7,8-Dihydroneopterin 3'-triphosphate <=> 7,8-Dihydromonapterin 3'-triphosphate (R11082, EC 5.1.99.7). Catalysed by D-erythro-7,8-dihydroneopterin triphosphate epimerase: OLMES_0416.
- 7,8-Dihydroneopterin => 7,8-Dihydroxanthopterin. 7,8-Dihydroneopterin + Oxygen <=> 7,8-Dihydroxanthopterin + Formate + Glycolaldehyde (R11037, EC 1.13.11.81). Catalysed by 7,8-dihydroneopterin aldolase/epimerase/oxygenase: OLMES_4607.
- 7,8-Dihydroneopterin <=> 7,8-Dihydromonapterin (R11073, EC 5.1.99.8). Catalysed by 7,8-dihydroneopterin aldolase/epimerase/oxygenase: OLMES_4607.
- Dihydrofolate <=> Folate. Dihydrofolate + NAD+ <=> Folate + NADH + H+ (R02235, EC 1.5.1.3). Catalysed by dihydrofolate reductase: OLMES_4151.
- Folate => Tetrahydrofolate. Tetrahydrofolate + 2 NAD+ <=> Folate + 2 NADH + 2 H+ (R00937, EC 1.5.1.3). Catalysed by dihydrofolate reductase: OLMES_4151.
- Tetrahydrofolate <=> THF-L-glutamate. ATP + Tetrahydrofolate + L-Glutamate <=> ADP + Orthophosphate + THF-L-glutamate (R00942, EC 6.3.2.17). Catalysed by dihydrofolate synthase / folylpolyglutamate synthase: OLMES_3271.
- Folate => Tetrahydrofolate. Tetrahydrofolate + 2 NADP+ <=> Folate + 2 NADPH + 2 H+ (R00940, EC 1.5.1.3). Catalysed by dihydrofolate reductase: OLMES_4151.
- Dihydrofolate <=> Folate. Dihydrofolate + NADP+ <=> Folate + NADPH + H+ (R02236, EC 1.5.1.3). Catalysed by dihydrofolate reductase: OLMES_4151.
- Tetrahydrobiopterin => 4a-Hydroxytetrahydrobiopterin. L-Phenylalanine + Tetrahydrobiopterin + Oxygen <=> L-Tyrosine + 4a-Hydroxytetrahydrobiopterin (R07211, EC 1.14.16.1). Catalysed by phenylalanine-4-hydroxylase: OLMES_5205.
- 4a-Hydroxytetrahydrobiopterin => Dihydrobiopterin. 4a-Hydroxytetrahydrobiopterin <=> Dihydrobiopterin + H2O (R04734, EC 4.2.1.96). Catalysed by 4a-hydroxytetrahydrobiopterin dehydratase: OLMES_3478.
- 7,8-Dihydrobiopterin => Tetrahydrobiopterin. Tetrahydrobiopterin + NADP+ <=> 7,8-Dihydrobiopterin + NADPH + H+ (R11765, EC 1.5.1.3, 1.5.1.33). Catalysed by dihydrofolate reductase: OLMES_4151; pteridine reductase: OLMES_1627.
- Molybdoenzyme molybdenum cofactor => Guanylyl molybdenum cofactor. Molybdoenzyme molybdenum cofactor + GTP <=> Guanylyl molybdenum cofactor + Diphosphate (R11581, EC 2.7.7.77). Catalysed by molybdenum cofactor guanylyltransferase: OLMES_0083.
- Molybdoenzyme molybdenum cofactor => Cytidylyl molybdenum cofactor. Molybdoenzyme molybdenum cofactor + CTP <=> Cytidylyl molybdenum cofactor + Diphosphate (R11582, EC 2.7.7.76). Catalysed by molybdenum cofactor cytidylyltransferase: OLMES_1061.
- Chorismate => 4-Amino-4-deoxychorismate. Chorismate + L-Glutamine <=> 4-Amino-4-deoxychorismate + L-Glutamate (R01716, EC 2.6.1.85). Catalysed by para-aminobenzoate synthetase component I: OLMES_3316.
- 4-Amino-4-deoxychorismate => 4-Aminobenzoate. 4-Amino-4-deoxychorismate <=> 4-Aminobenzoate + Pyruvate (R05553, EC 4.1.3.38). Catalysed by 4-amino-4-deoxychorismate lyase: OLMES_2227.
- Biopterin => Tetrahydrobiopterin. Tetrahydrobiopterin + 2 NADP+ <=> Biopterin + 2 NADPH + 2 H+ (R01812, EC 1.5.1.33). Catalysed by pteridine reductase: OLMES_1627.
- 5,6,7,8-Tetrahydromethanopterin => Tetrahydrosarcinapterin. ATP + 5,6,7,8-Tetrahydromethanopterin + L-Glutamate <=> ADP + Orthophosphate + Tetrahydrosarcinapterin (R09594, EC 6.3.2.33). Catalysed by tetrahydromethanopterin:alpha-L-glutamate ligase: OLMES_4802.
- Biopterin => 7,8-Dihydrobiopterin. 7,8-Dihydrobiopterin + NADP+ <=> Biopterin + NADPH + H+ (R12644, EC 1.5.1.33). Catalysed by pteridine reductase: OLMES_1627.
- THF-polyglutamate <=> THF-polyglutamate. ATP + THF-polyglutamate(n) + L-Glutamate <=> ADP + Orthophosphate + THF-polyglutamate(n+1) (R04241, EC 6.3.2.17). Catalysed by dihydrofolate synthase / folylpolyglutamate synthase: OLMES_3271.

Modules complete in this genome:
- Tetrahydrofolate biosynthesis, GTP => THF (M00126)
- Molybdenum cofactor biosynthesis, GTP => molybdenum cofactor (M00880)
